# Chloroalkane and chloroalkene degradation - Polaribacter litorisediminis
KEGG pathway plit00625
Organism: Polaribacter litorisediminis (Prokaryotes > Bacteria > Bacteroidota > Polaribacter)
Genes are placed on KEGG's reference pathway by orthology. The organism may not use every step.
Class: Metabolism > Xenobiotics biodegradation and metabolism

## Reactions
  1,2-Dichloroethane => 2-Chloroethanol. 1,2-Dichloroethane + H2O <=> 2-Chloroethanol + Hydrochloric acid (R05284, EC 3.8.1.5). Catalysed by haloalkane dehalogenase: K8354_08715.
  trans-1,3-Dichloropropene => trans-3-Chloro-2-propene-1-ol. trans-1,3-Dichloropropene + H2O <=> trans-3-Chloro-2-propene-1-ol + Hydrochloric acid (R05367, EC 3.8.1.5). Catalysed by haloalkane dehalogenase: K8354_08715.
  cis-1,3-Dichloropropene => cis-3-Chloro-2-propene-1-ol. cis-1,3-Dichloropropene + H2O <=> cis-3-Chloro-2-propene-1-ol + Hydrochloric acid (R05368, EC 3.8.1.5). Catalysed by haloalkane dehalogenase: K8354_08715.
